Organism: Sequoiadendron giganteum
Source: MapMan bin assignment (PLAZA 5.0)

Genes assigned to this bin (1):
- SEGI_33778

MapMan bin: Protein biosynthesis > organelle machinery > plastidial ribosome > plastidial ribosome-associated proteins > ribosome biogenesis GTPase (RgbA)
Identifier: 17.7.2.3.7
Parent bin: Protein biosynthesis > organelle machinery > plastidial ribosome > plastidial ribosome-associated proteins
